# Cobalamin transport and metabolism - Stygiolobus caldivivus
KEGG pathway csty04980
Organism: Stygiolobus caldivivus (Prokaryotes > Archaea > Thermoproteota > Stygiolobus)
Genes are placed on KEGG's reference pathway by orthology. The organism may not use every step.
Class: Organismal Systems > Digestive system

Interactions and regulation (reference wiring, genes placed by orthology)
* KN1_05980 [MMAB]/KN1_26520 [MMAB] activates Cob(II)alamin by binding.
* Cobamide coenzyme binds KN1_05150 [MMAA].

Genes
* KN1_05980: ATP:cob(I)alamin adenosyltransferase [K00798; EC 2.5.1.17]
* KN1_26520: ATP:cob(I)alamin adenosyltransferase [K00798; EC 2.5.1.17]
* KN1_05150: methylmalonyl Co-A mutase-associated GTPase MeaB [K07588; EC 3.6.5.-]
